Pathway: RNA polymerase - Fretibacterium fastidiosum
KEGG pathway sbr03020
Organism: Fretibacterium fastidiosum (Prokaryotes > Bacteria > Synergistota > Fretibacterium)
The steps and any description are KEGG's general ones. This genome's genes are matched to them by orthology.
Only part of this genome's gene assignments is listed here.
Class: Genetic Information Processing > Transcription

## Genes
SY1_08590: DNA-directed RNA polymerase subunit alpha [K03040; EC 2.7.7.6]
SY1_23610: DNA-directed RNA polymerase subunit beta [K03043; EC 2.7.7.6]
SY1_23620: DNA-directed RNA polymerase subunit beta' [K03046; EC 2.7.7.6]
